GMP biosynthesis in Trichuris muris

Class: Purine metabolism. Proteins placed by automatic annotation (unreviewed entries).

Other members. Genes: A0A5S6PZ29
